Organism: Mus musculus (translated from human by orthology)
Evidence: text mining, prediction, high-throughput screens or automatic expansion of pathway diagrams; not curated as such by hand

Text-mined or predicted regulation:
1. Transcription factors without a cited paper, each regulates transcription of [this gene product]: Ctcf, Egr1, Esr1, Fos, Hnf4a, Stat1, Tfap2c [PAZAR, DoRothEA confidence D]

Target: Septin4
Identifier: A0A5F8MP96